Very long  fatty acid biosynthesis in Gossypium raimondii

Organism: Gossypium raimondii. PlantSEED functional roles with their genes and reactions; genes were assigned by protein similarity to curated Arabidopsis enzymes.

Very-long-chain (3R)-3-hydroxyacyl-[acyl-carrier protein] dehydratase (EC 4.2.1.134)
  genes: Gorai.007G233000.1
  (3R)-3-hydroxy-lignoceroyl-CoA <=> H2O + (2E)-lignocerenoyl-CoA
  (3R)-3-hydroxy-behenoyl-CoA <=> H2O + (2E)-docosenoyl-CoA
  (3R)-3-hydroxy-cerotoyl-CoA <=> H2O + (2E)-cerotenoyl-CoA
Very-long-chain 3-oxoacyl-CoA reductase of elongase (EC 1.1.1.330)
  genes: Gorai.003G131700.1, Gorai.005G174100.1, Gorai.003G131200.1
  NADP + (3R)-3-hydroxy-lignoceroyl-CoA <=> NADPH + H+ + 3-oxo-lignoceroyl-CoA
  NADP + (3R)-3-hydroxy-behenoyl-CoA <=> NADPH + H+ + 3-oxo-behenoyl-CoA
  NADP + (3R)-3-hydroxy-cerotoyl-CoA <=> NADPH + H+ + 3-oxo-cerotoyl-CoA
Very-long-chain 3-oxoacyl-CoA synthase (EC 2.3.1.199)
  genes: Gorai.002G218500.1, Gorai.007G009500.1, Gorai.004G149300.1, Gorai.008G129800.1, Gorai.001G150900.1, Gorai.011G249100.1, Gorai.011G249000.1, Gorai.011G249200.1, Gorai.010G202800.1, Gorai.011G245100.1, Gorai.006G245000.1, Gorai.011G165200.1, Gorai.001G107300.1, Gorai.005G244100.1, Gorai.009G201600.1, Gorai.002G005700.1, Gorai.005G108000.1, Gorai.002G005600.1, Gorai.009G021000.1, Gorai.004G278700.1, Gorai.010G066800.1, Gorai.009G102300.1, Gorai.006G069800.1, Gorai.006G065600.1, Gorai.010G093900.1, Gorai.013G221500.1, Gorai.002G005500.1
  Malonyl-CoA + Very-long-Chain-234-Saturated-acyl-CoAs <=> CoA + CO2 + Very-Long-Chain-oxoacyl-CoAs
Very-long-chain enoyl-CoA reductase (EC 1.3.1.93)
  genes: Gorai.012G070200.1, Gorai.011G260500.1
  NADP + Very-long-Chain-234-Saturated-acyl-CoAs <=> NADPH + H+ + Very-Long-Chain-Trans-23-Dehydroacyl-CoA

Class: Fatty acids

MetaCyc pathways covered: very long chain fatty acid biosynthesis I